One subsystem of EMBL GEMs Streptacidiphilus oryzae TH49, a genome-scale metabolic model of Streptacidiphilus oryzae TH49: 9 reactions and 1 gene.
The model file names no subsystems; reactions are grouped by the subsystem or pathway that their identifiers have in BiGG, VMH, KEGG or MetaCyc, so a group may be only a fragment of its pathway.

1. 3OXOADPt LPAREN ex RPAREN
   3-Oxoadipate [extracellular space] <-> 3-Oxoadipate [periplasm]

2. 4-hydroxybenzaldehyde transport via diffusion (extracellular to periplasm)
   4-Hydroxybenzaldehyde [extracellular space] <-> 4-Hydroxybenzaldehyde [periplasm]

3. 4-Hydroxybenzoate transport (extracellular)
   4-Hydroxybenzoate [extracellular space] <-> 4-Hydroxybenzoate [periplasm]

4. N-acetylneuraminate transport via diffusion (extracellular to periplasm)
   N-Acetylneuraminate [extracellular space] <-> N-Acetylneuraminate [periplasm]

5. Arsenate transporter (extracellular to periplasm)
   Arsenate [extracellular space] <-> Arsenate [periplasm]

6. CHOLS LPAREN ex RPAREN
   Choline sulfate [extracellular space] <-> Choline sulfate [periplasm]

7. 4-hydroxyphenylacetate transport via diffusion (extracellular to periplasm)
   4-Hydroxyphenylacetate [extracellular space] <-> 4-Hydroxyphenylacetate [periplasm]
   Genes: WP_037576053.1

8. MaltoseMaltotriose transport via diffusion (extracellular to periplasm) irreversible
   Maltose [extracellular space] -> Maltose [periplasm]

9. Vanillate transport via diffusion  extracellular to periplasm
   Vanillate [extracellular space] <-> Vanillate [periplasm]

Subsystem: Transport, Outer Membrane